A KEGG organism pathway
Organism: Camellia sinensis (tea plant) (Eukaryotes > Plants > Eudicots > Tea family)
The steps and any description are KEGG's general ones. This genome's genes are matched to them by orthology.

Reactions
* (6E)-8-Hydroxygeraniol => (6E)-8-Oxogeranial. (6E)-8-Hydroxygeraniol + 2 NADP+ <=> (6E)-8-Oxogeranial + 2 NADPH + 2 H+ (R08499, EC 1.1.1.324). Catalysed by 8-hydroxygeraniol dehydrogenase: 114256186, 114256196, 114256206, 114274899, 114274964, 114285850, 114302967, 114302972, 114309783, 114312840, 114312846, 114320821.
* Geranyl diphosphate => (S)-Limonene. Geranyl diphosphate <=> (S)-Limonene + Diphosphate (R02013, EC 4.2.3.16). Catalysed by (+)-alpha-terpineol/(4S)-limonene synthase: 114273830, 114302023.
* (-)-Menthone => (+)-Neomenthol. (+)-Neomenthol + NADP+ <=> (-)-Menthone + NADPH + H+ (R02548, EC 1.1.1.208). Catalysed by (+)-neomenthol dehydrogenase: 114256052, 114259383, 114260370, 114261720, 114271518, 114280022, 114283909, 114283934, 114284146, 114284156, 114289137, 114298051, 114298055, 114298060, 114307240, 114315885, 114319962, 114319976, 114323172.

This pathway is Monoterpenoid biosynthesis - Camellia sinensis (tea plant).
KEGG pathway csin00902
Class: Metabolism > Metabolism of terpenoids and polyketides
